Organism: Ramlibacter tataouinensis. Proteins placed by automatic annotation (unreviewed entries).

Member: 4-hydroxybenzoate polyprenyltransferase (EC 2.5.1.39). Genes: ubiA (UC35_09230, A0A127JSR2)
  all-trans-octaprenyl diphosphate + 4-hydroxybenzoate = 4-hydroxy-3-(all-trans-octaprenyl)benzoate + diphosphate [RHEA:27782]
Member: 2-methoxy-6-polyprenyl-1,4-benzoquinol methylase (EC 2.1.1.201); demethylmenaquinone methyltransferase (EC 2.1.1.163). Genes: ubiE (UC35_04250, A0A127JQK3)
  a 2-methoxy-6-(all-trans-polyprenyl)benzene-1,4-diol + S-adenosyl-L-methionine = a 5-methoxy-2-methyl-3-(all-trans-polyprenyl)benzene-1,4-diol + S-adenosyl-L-homocysteine + H(+) [RHEA:28286]
  a 2-demethylmenaquinol + S-adenosyl-L-methionine = a menaquinol + S-adenosyl-L-homocysteine + H(+) [RHEA:42640]
Member: 3-demethylubiquinol 3-O-methyltransferase (EC 2.1.1.64); 2-polyprenyl-6-hydroxyphenol methylase (EC 2.1.1.222). Genes: ubiG (UC35_18740, A0A127JX55)
  a 3-demethylubiquinol + S-adenosyl-L-methionine = a ubiquinol + S-adenosyl-L-homocysteine + H(+) [RHEA:44380]
  a 3-(all-trans-polyprenyl)benzene-1,2-diol + S-adenosyl-L-methionine = a 2-methoxy-6-(all-trans-polyprenyl)phenol + S-adenosyl-L-homocysteine + H(+) [RHEA:31411]
Member: 3-demethoxyubiquinol 3-hydroxylase (EC 1.14.99.60). Genes: coq7 (UC35_11730, A0A127JU75)
  a 5-methoxy-2-methyl-3-(all-trans-polyprenyl)benzene-1,4-diol + AH2 + O2 = a 3-demethylubiquinol + A + H2O [RHEA:50908]
Other members. Genes: UC35_04235 (A0A127JQD3), UC35_07945 (A0A127JSF5), ubiV (UC35_20915, A0A127JXZ1), ubiT (UC35_20910, A0A127JY60), ubiU (UC35_20920, A0A140HL92)

Pathway: ubiquinone biosynthesis (cofactor biosynthesis) in Ramlibacter tataouinensis.
